IMP biosynthesis via salvage pathway in Paenibacillus dendrobii

Class: Purine metabolism. Proteins placed by automatic annotation (unreviewed entries).

Sub-pathway: IMP from hypoxanthine
Step 1 of 1: hypoxanthine phosphoribosyltransferase (EC 2.4.2.8). Genes: hpt (GRF59_28695, A0A7X3IPU3)
  IMP + diphosphate = hypoxanthine + 5-phospho-alpha-D-ribose 1-diphosphate [RHEA:17973]
  GMP + diphosphate = guanine + 5-phospho-alpha-D-ribose 1-diphosphate [RHEA:25424]
